2797506.3 (emmamglass/ProbioticsAndWomensHealth): Amino sugar and nucleotide sugar metabolism
Organism: Enterobacter dykesii
23 reactions and 28 genes.
The model file names no subsystems; reactions are grouped by the subsystem or pathway that their identifiers have in BiGG, VMH, KEGG or MetaCyc, so a group may be only a fragment of its pathway.
Identifiers like aaxa:NCTC10138_00181 are KEGG genes, often of other species, which seem to stand in for this genome's matching genes.

reaction | equation | compartment | EC | gene rule | PMID
chitobiose N-acetylglucosaminohydrolase | Chitobiose + H2O <-> 2 N-Acetyl-beta-D-glucosamine | cytosol | 3.2.1.52 | aaxa:NCTC10138_00181 or abra:BN85314460 or pth:PTH_2281 or enx:NI40_002520 or eau:DI57_10245 | -
Protein-N(pai)-phosphohistidine:sugar N(pai)-phosphotransferase | N-Acetyl-beta-D-glucosamine + Protein N-pros-phosphohistidine <-> N-Acetyl-D-glucosamine 6-phosphate + Protein histidine | cytosol | 2.7.1.69 | eau:DI57_12470 | -
N-Acetylmuramate 6-Phosphate Hydro-Lyase (N-Acetyl-D-Glucosamine 6-Phosphate Forming) | 2-acetamido-3-O-[(1R)-1-carboxylatoethyl]-2-deoxy-6-O-phosphonato-beta-D-glucopyranose + H2O <-> N-Acetyl-D-glucosamine 6-phosphate + D-Lactate | cytosol | 4.2.1.126 | enx:NI40_016650 or enx:NI40_014205 | -
N-Acetyl-D-glucosamine 6-phosphate 2-epimerase | N-Acetyl-D-glucosamine 6-phosphate <-> N-Acetylmannosamine 6-phosphate | cytosol | 5.1.3.9 | lbo:LBWT_22030 or eau:DI57_01425 | -
N-Acetyl-D-glucosamine-6-phosphate amidohydrolase | H2O + N-Acetyl-D-glucosamine 6-phosphate <-> Acetate + D-Glucosamine phosphate | cytosol | 3.5.1.25 | eau:DI57_12480 or pjd:Pjdr2_4466 | -
D-Glucosamine-6-Phosphate Aminohydrolase (Ketol Isomerizing) | H2O + D-Glucosamine phosphate <-> NH3 + 6-O-phosphonato-beta-D-fructofuranose | cytosol | 3.5.99.6 | eau:DI57_12475 | -
Phosphoglucosamine Mutase | D-Glucosamine phosphate <-> D-Glucosamine1-phosphate | cytosol | 5.4.2.10 | eau:DI57_21095 | -
Glucosamine-1-Phosphate N-Acetyltransferase | D-Glucosamine1-phosphate + Acetyl-CoA -> CoA + H+ + N-Acetyl-D-glucosamine1-phosphate | cytosol | 2.3.1.157 | eau:DI57_18560 | -
Udp-N-Acetylglucosamine Diphosphorylase | N-Acetyl-D-glucosamine1-phosphate + UTP <-> PPi + UDP-N-acetylglucosamine | cytosol | 2.7.7.23 | eau:DI57_18560 | -
Udp-N-Acetylglucosamine Hydro-Lyase (Inverting; Udp-2-Acetamido-2,6-Dideoxy-Beta-L-Arabino-Hexos-4-Ulose-Forming) | UDP-N-acetylglucosamine -> UDP-2-acetamido-2,6-dideoxy-beta-L-arabino-4-hexulose + H2O | cytosol | 4.2.1.115 | dal:Dalk_0626 | -
Phosphoenolpyruvate:Udp-N-Acetyl-D-Glucosamine 1-Carboxyvinyl-Transferase | UDP-N-acetylglucosamine + Phosphoenolpyruvate -> UDP-N-acetylglucosamine enolpyruvate + Phosphate | cytosol | 2.5.1.7 | mpli:E1742_16830 or eau:DI57_21020 | -
UDP-N-acetylmuramate:NADP+ oxidoreductase | NADP + UDP-MurNAc <-> NADPH + H+ + UDP-N-acetylglucosamine enolpyruvate | cytosol | 1.1.1.158, 1.3.1.98 | enx:NI40_021125 | -
UDP-N-acetylmuramate:NADP+ oxidoreductase | UDP-MurNAc + NAD <-> NADH + H+ + UDP-N-acetylglucosamine enolpyruvate | cytosol | 1.1.1.158, 1.3.1.98 | enx:NI40_021125 | -
UDP-N-acetyl-D-glucosamine 2-epimerase | UDP-N-acetylglucosamine <-> UDP-N-acetyl-D-mannosamine | cytosol | 5.1.3.14 | lni:CWR52_13415 | -
UDP-N-acetyl-D-mannosamine:NAD+ 1-oxidoreductase | H2O + 2 NAD + UDP-N-acetyl-D-mannosamine <-> UDP-N-acetyl-D-mannosaminouronate + 2 NADH + 3 H+ | cytosol | 1.1.1.-, 1.1.1.336 | enx:NI40_021440 | -
Atp:N-Acetyl-D-Glucosamine 6-Phosphotransferase | ATP + N-Acetyl-beta-D-glucosamine <-> ADP + H+ + N-Acetyl-D-glucosamine 6-phosphate | cytosol | 2.7.1.59 | eau:DI57_10185 | -
Protein-N(pai)-phosphohistidine:sugar N(pai)-phosphotransferase | N-Acetylmuramate + Protein N-pros-phosphohistidine <-> Protein histidine + 2-acetamido-3-O-[(1R)-1-carboxylatoethyl]-2-deoxy-6-O-phosphonato-beta-D-glucopyranose | cytosol | 2.7.1.69 | enc:ECL_03747 | -
rxn07473 | NAD + UDPglucuronate -> UDP-L-Ara4O + NADH + CO2 | cytosol | 1.1.1.305 | ern:BFV67_20790 | -
rxn07474 | UDP-L-Ara4O + L-Glutamate <-> UDP-L-Ara4N + 2-Oxoglutarate | cytosol | 2.6.1.87, 2.6.1.92 | enx:NI40_020920 or drs:DEHRE_13200 | -
rxn07475 | 10-Formyltetrahydrofolate + UDP-L-Ara4N <-> UDP-L-Ara4FN + H+ + Tetrahydrofolate | cytosol | 2.1.2.13 | ern:BFV67_20790 | -
Udp-4-Deoxy-4-Formamido-L-Arabinose:Undecaprenyl-Phosphate 4-Deoxy-4-Formamido-L-Arabinosyltransferase | H+ + Undecaprenylphosphate + UDP-L-Ara4FN <-> Undecaprenyl phosphate alpha-L-Ara4FN + UDP | cytosol | 2.4.2.-, 2.7.8.30 | eau:DI57_19840 | -
CDP-4-dehydro-3,6-dideoxy-D-glucose:NAD+ 3-oxydoreductase | CDP-4-dehydro-3,6-dideoxy-D-glucose + H2O + NAD <-> CDP-4-dehydro-6-deoxy-D-glucose + NADH + H+ | cytosol | 1.17.1.1 | cste:H3L98_09015 | -
CDP-4-dehydro-3,6-dideoxy-D-glucose:NADP+ 3-oxydoreductase | H2O + NADP + CDP-4-dehydro-3,6-dideoxy-D-glucose <-> NADPH + H+ + CDP-4-dehydro-6-deoxy-D-glucose | cytosol | 1.17.1.1 | cste:H3L98_09015 | -